MapMan bin: Cell wall organisation > hemicellulose > xyloglucan > biosynthesis > galacturonosyltransferase (XUT1)
Species: Brassica rapa
Database: MapMan bin assignment (PLAZA 5.0)
Identifier: 21.2.1.1.5
Parent bin: Cell wall organisation > hemicellulose > xyloglucan > biosynthesis

Genes assigned to this bin (2):
- BraA07t29764Z
- BraA09t37190Z
